choriocarcinoma
Mus musculus, Rat Genome Database disease ontology annotations

A placenta cancer that has material basis in trophoblastic cells.

Identifier: DOID:3594
Synonyms: Choriocarcinomas; chorioepithelioma
Parent terms: is a placenta cancer; is a adenocarcinoma; is a trophoblastic neoplasm
Child terms with annotated genes: placental site trophoblastic tumor (1)
Evidence codes: ISO sequence orthology

Genes annotated directly (6):
- Fgf8 (fibroblast growth factor 8): ISO PMID:11764380
- Igf2 (insulin-like growth factor 2): disease progression, ISO PMID:17556377
- Insr (insulin receptor): disease progression, ISO PMID:17556377
- Pdgfb (platelet derived growth factor subunit B): ISO PMID:8504434
- Pdgfrb (platelet derived growth factor receptor, beta polypeptide): ISO PMID:8504434
- Timp3 (tissue inhibitor of metalloproteinase 3): ISO PMID:15507671

Further genes annotated to more specific terms (1):
- Gpc3 (glypican 3)
